# Pantothenate and CoA biosynthesis - Latilactobacillus sakei subsp. sakei
KEGG pathway lsa00770
Organism: Latilactobacillus sakei subsp. sakei (Prokaryotes > Bacteria > Bacilli > Latilactobacillus)
Genes are placed on KEGG's reference pathway by orthology. The organism may not use every step.
Class: Metabolism > Metabolism of cofactors and vitamins

[Coenzyme A biosynthesis, pantothenate => CoA (module M00120, complete in this genome)]
1. Pantothenate => D-4'-Phosphopantothenate. ATP + Pantothenate <=> ADP + D-4'-Phosphopantothenate (R03018, EC 2.7.1.33). Catalysed by type I pantothenate kinase: panK (LCA_0138).
2. D-4'-Phosphopantothenate => (R)-4'-Phosphopantothenoyl-L-cysteine. CTP + D-4'-Phosphopantothenate + L-Cysteine <=> CMP + Diphosphate + (R)-4'-Phosphopantothenoyl-L-cysteine (R04231, EC 6.3.2.5). Catalysed by phosphopantothenoylcysteine decarboxylase / phosphopantothenate---cysteine ligase: dfp (LCA_0687).
3. (R)-4'-Phosphopantothenoyl-L-cysteine => Pantetheine 4'-phosphate. (R)-4'-Phosphopantothenoyl-L-cysteine <=> Pantetheine 4'-phosphate + CO2 (R03269, EC 4.1.1.36). Catalysed by phosphopantothenoylcysteine decarboxylase / phosphopantothenate---cysteine ligase: dfp.
4. Pantetheine 4'-phosphate <=> Dephospho-CoA. ATP + Pantetheine 4'-phosphate <=> Diphosphate + Dephospho-CoA (R03035, EC 2.7.7.3). Catalysed by pantetheine-phosphate adenylyltransferase: kdtB (LCA_1073).
5. Dephospho-CoA => CoA. ATP + Dephospho-CoA <=> ADP + CoA (R00130, EC 2.7.1.24). Catalysed by dephospho-CoA kinase: coaE (LCA_1404).

[Further reactions]
2-Dehydropantoate <=> (R)-Pantoate. (R)-Pantoate + NADP+ <=> 2-Dehydropantoate + NADPH + H+ (R02472, EC 1.1.1.169). Catalysed by 2-dehydropantoate 2-reductase: panE (LCA_0041).
CoA + Apo-[acyl-carrier protein] => Acyl-carrier protein + Adenosine 3',5'-bisphosphate. CoA + Apo-[acyl-carrier protein] <=> Adenosine 3',5'-bisphosphate + Acyl-carrier protein (R01625, EC 2.7.8.7). Catalysed by holo-[acyl-carrier protein] synthase: acpS (LCA_1614).
Pyruvate => (S)-2-Acetolactate. (S)-2-Acetolactate + CO2 <=> 2 Pyruvate (R00226, EC 2.2.1.6). Catalysed by acetolactate synthase I/II/III large subunit: als (LCA_0982).
Pantetheine => Pantetheine 4'-phosphate. ATP + Pantetheine <=> ADP + Pantetheine 4'-phosphate (R02971, EC 2.7.1.33). Catalysed by type I pantothenate kinase: panK.
N-((R)-Pantothenoyl)-L-cysteine => (R)-4'-Phosphopantothenoyl-L-cysteine. ATP + N-((R)-Pantothenoyl)-L-cysteine <=> ADP + (R)-4'-Phosphopantothenoyl-L-cysteine (R04391, EC 2.7.1.33). Catalysed by type I pantothenate kinase: panK.

[Modules complete in this genome]
Coenzyme A biosynthesis, pantothenate => CoA (M00120)
